A KEGG organism pathway
Organism: Francisella uliginis (Prokaryotes > Bacteria > other Gammaproteobacteria > Francisella)
Projected from a reference pathway through KEGG orthologs, so not all of it need apply to this organism.

Interactions and regulation (reference wiring, genes placed by orthology)
- F7310_09175 [acrA]/F7310_00925 [acrA]/F7310_03705 [acrA] binds F7310_09180 [acrB]/F7310_00930 [acrB]/F7310_03700 [acrB].
- The complex of F7310_09175 [acrA]/F7310_00925 [acrA]/F7310_03705 [acrA] + F7310_09180 [acrB]/F7310_00930 [acrB]/F7310_03700 [acrB] binds F7310_09715 [tolC].
- F7310_02555 [lpxA] activates KDO2-lipid A.

Genes
- F7310_09175: efflux transporter periplasmic adaptor subunit [K03585]
- F7310_00925: efflux transporter periplasmic adaptor subunit [K03585]
- F7310_03705: hypothetical protein [K03585]
- F7310_09180: multidrug efflux protein [K18138]
- F7310_00930: multidrug efflux protein [K18138]
- F7310_03700: hypothetical protein [K18138]
- F7310_09715: hypothetical protein [K12340]
- F7310_02555: acyl-[acyl-carrier-protein]--UDP-N-acetylglucosamine O-acyltransferase [K00677; EC 2.3.1.129]

The pathway described above: Cationic antimicrobial peptide (CAMP) resistance - Francisella uliginis
KEGG pathway frx01503
Class: Human Diseases > Drug resistance: antimicrobial
